A KEGG organism pathway
Organism: Dermabacter hominis (Prokaryotes > Bacteria > Actinomycetota > Dermabacter)
Derived from the reference map by orthology, which does not show that the pathway is active here.

[Genes]
- nth (CYJ49_007245): endonuclease III [K10773; EC 3.2.2.-, 4.2.99.18]
- CYJ49_004420: uracil-DNA glycosylase [K03648; EC 3.2.2.27]
- CYJ49_001740: A/G-specific adenine glycosylase [K03575; EC 3.2.2.31]
- mutM (CYJ49_010130): bifunctional DNA-formamidopyrimidine glycosylase/DNA-(apurinic or apyrimidinic site) lyase [K10563; EC 3.2.2.23, 4.2.99.18]
- CYJ49_002260: zinc finger domain-containing protein [K05522; EC 3.2.2.-, 4.2.99.18]
- CYJ49_001300: DNA-3-methyladenine glycosylase I [K01246; EC 3.2.2.20]
- CYJ49_007325: exodeoxyribonuclease III [K01142; EC 3.1.11.2]
- CYJ49_008920: exodeoxyribonuclease III [K01142; EC 3.1.11.2]
- polA (CYJ49_000385): DNA polymerase I [K02335; EC 2.7.7.7]
- ligA (CYJ49_009885): NAD-dependent DNA ligase LigA [K01972; EC 6.5.1.2]

This pathway is Base excision repair - Dermabacter hominis.
KEGG pathway dhm03410
Class: Genetic Information Processing > Replication and repair
